Purine nucleoside salvage in Myripristis murdjan

Class: Purine metabolism. Proteins placed by automatic annotation (unreviewed entries).

Member: purine-nucleoside phosphorylase (EC 2.4.2.1). Genes: pnp6 (A0A667WIR6), pnp4a (A0A667YHK1), PNP (A0A667YYP4), pnp4b (A0A668A4K9)
  guanosine + phosphate = alpha-D-ribose 1-phosphate + guanine [RHEA:13233]
  inosine + phosphate = alpha-D-ribose 1-phosphate + hypoxanthine [RHEA:27646]
  2'-deoxyguanosine + phosphate = 2-deoxy-alpha-D-ribose 1-phosphate + guanine [RHEA:27738]
  2'-deoxyinosine + phosphate = 2-deoxy-alpha-D-ribose 1-phosphate + hypoxanthine [RHEA:27750]
Member: purine-nucleoside phosphorylase (EC 2.4.2.1). Genes: pnp5a (A0A667WVK4), pnp4a (A0A667Y2G5), PNP (A0A667YLY7), pnp4b (A0A667ZPG6)
  guanosine + phosphate = alpha-D-ribose 1-phosphate + guanine [RHEA:13233]
  inosine + phosphate = alpha-D-ribose 1-phosphate + hypoxanthine [RHEA:27646]
  2'-deoxyinosine + phosphate = 2-deoxy-alpha-D-ribose 1-phosphate + hypoxanthine [RHEA:27750]
  2'-deoxyguanosine + phosphate = 2-deoxy-alpha-D-ribose 1-phosphate + guanine [RHEA:27738]
Member: purine-nucleoside phosphorylase (EC 2.4.2.1). Genes: pnp5a (A0A667WJN4), pnp4a (A0A667XSS4), pnp4b (A0A668ACY0)
  inosine + phosphate = alpha-D-ribose 1-phosphate + hypoxanthine [RHEA:27646]
  guanosine + phosphate = alpha-D-ribose 1-phosphate + guanine [RHEA:13233]
  2'-deoxyguanosine + phosphate = 2-deoxy-alpha-D-ribose 1-phosphate + guanine [RHEA:27738]
  2'-deoxyinosine + phosphate = 2-deoxy-alpha-D-ribose 1-phosphate + hypoxanthine [RHEA:27750]
Member: purine-nucleoside phosphorylase (EC 2.4.2.1). Genes: pnp5a (A0A667X9L7), PNP (A0A667YYQ6)
  inosine + phosphate = alpha-D-ribose 1-phosphate + hypoxanthine [RHEA:27646]
  guanosine + phosphate = alpha-D-ribose 1-phosphate + guanine [RHEA:13233]
  2'-deoxyinosine + phosphate = 2-deoxy-alpha-D-ribose 1-phosphate + hypoxanthine [RHEA:27750]
  2'-deoxyguanosine + phosphate = 2-deoxy-alpha-D-ribose 1-phosphate + guanine [RHEA:27738]
